Gut microbiome atlas model msp_1056: Aminoacyl-tRNA biosynthesis
Organism: unclassified Sutterella (metagenomic species pangenome msp_1056)
17 reactions.
The model file names no subsystems; reactions are grouped by the subsystem or pathway that their identifiers have in BiGG, VMH, KEGG or MetaCyc, so a group may be only a fragment of its pathway.

1. L-Tyrosine:tRNA(Tyr) ligase (AMP-forming) (rxn06280), EC 6.1.1.1
   ATP + H+ + L-Tyrosine + tRNA(Tyr) => PPi + AMP + L-Tyrosyl-tRNA(Tyr)  (cytosol)

2. L-Alanine:tRNA(Ala) ligase (AMP-forming) (rxn06300), EC 6.1.1.7
   ATP + L-Alanine + H+ + tRNA(Ala) => PPi + AMP + L-Alanyl-tRNA  (cytosol)

3. L-Arginine:tRNA(Arg) ligase (AMP-forming) (rxn06432), EC 6.1.1.19
   ATP + L-Arginine + H+ + tRNA(Arg) => PPi + AMP + L-Arginyl-tRNA  (cytosol)

4. L-Cysteine:tRNA(Cys) ligase (AMP-forming) (rxn06435), EC 6.1.1.16
   ATP + H+ + L-Cysteine + tRNA(Cys) => PPi + AMP + L-Cysteinyl-tRNA(Cys)  (cytosol)

5. L-Glutamine:tRNA(Gln) ligase (AMP-forming) (rxn06437), EC 6.1.1.18
   ATP + L-Glutamine + H+ + tRNA(Gln) => PPi + AMP + Gln-tRNA(Gln)  (cytosol)

6. Glycine:tRNA(Gly) ligase (AMP-forming) (rxn06438), EC 6.1.1.14
   ATP + Glycine + H+ + tRNA(Gly) => PPi + AMP + Glycyl-tRNA(Gly)  (cytosol)

7. L-Histidine:tRNA(His) ligase (AMP-forming) (rxn06439), EC 6.1.1.21
   ATP + H+ + L-Histidine + tRNA(His) => PPi + AMP + L-Histidyl-tRNA(His)  (cytosol)

8. L-Isoleucine:tRNA(Ile) ligase (AMP-forming) (rxn06440), EC 6.1.1.5
   ATP + H+ + L-Isoleucine + tRNA(Ile) => PPi + AMP + L-Isoleucyl-tRNA(Ile)  (cytosol)

9. L-Leucine:tRNA(Leu) ligase (AMP-forming) (rxn06441), EC 6.1.1.4
   ATP + H+ + L-Leucine + tRNA(Leu) => PPi + AMP + L-Leucyl-tRNA  (cytosol)

10. L-Methionine:tRNAMet ligase (AMP-forming) (rxn06443), EC 6.1.1.10
   ATP + L-Methionine + H+ + tRNA(Met) => PPi + AMP + L-Methionyl-tRNA  (cytosol)

11. L-Phenylalanine:tRNA(Ala) ligase (AMP-forming) (rxn06444), EC 6.1.1.20
   ATP + L-Phenylalanine + H+ + tRNA(Phe) => PPi + AMP + L-Phenylalanyl-tRNA(Phe)  (cytosol)

12. L-Proline:tRNA(Pro) ligase (AMP-forming) (rxn06445), EC 6.1.1.15
   ATP + H+ + L-Proline + tRNA(Pro) => PPi + AMP + L-Prolyl-tRNA(Pro)  (cytosol)

13. L-Serine:tRNA(Ser) ligase (AMP-forming) (rxn06446), EC 6.1.1.11
   ATP + L-Serine + tRNA(Ser) => PPi + AMP + L-Seryl-tRNA(Ser)  (cytosol)

14. L-Threonine:tRNA(Thr) ligase (AMP-forming) (rxn06447), EC 6.1.1.3
   ATP + L-Threonine + tRNA(Thr) => PPi + AMP + L-Threonyl-tRNA(Thr)  (cytosol)

15. L-Tryptophan -tRNA(Trp) ligase (AMP-forming) (rxn06448), EC 6.1.1.2
   ATP + L-Tryptophan + H+ + tRNA(Trp) => PPi + AMP + L-Tryptophanyl-tRNA(Trp)  (cytosol)

16. L-Valine:tRNAVal ligase (AMP-forming) (rxn06449), EC 6.1.1.9
   ATP + H+ + L-Valine + tRNA(Val) => PPi + AMP + L-Valyl-tRNA(Val)  (cytosol)

17. L-Aspartate:tRNA(Asp) ligase (AMP-forming) (rxn06936), EC 6.1.1.12, 6.1.1.23
   ATP + L-Aspartate + H+ + tRNA(Asp) => PPi + AMP + L-Aspartyl-tRNA(Asp)  (cytosol)